Fatty acid biosynthesis - Bacillus mobilis
KEGG pathway bmob00061
Organism: Bacillus mobilis (Prokaryotes > Bacteria > Bacilli > Bacillus)
The steps and any description are KEGG's general ones. This genome's genes are matched to them by orthology.
Class: Metabolism > Lipid metabolism

[Fatty acid biosynthesis, elongation (module M00083, complete in this genome)]
1) Acetyl-[acyl-carrier protein] + Malonyl-[acyl-carrier protein] => Acetoacetyl-[acp]. Acetyl-[acyl-carrier protein] + Malonyl-[acyl-carrier protein] <=> Acetoacetyl-[acp] + CO2 + Acyl-carrier protein (R04355, EC 2.3.1.179). Catalysed by 3-oxoacyl-[acyl-carrier-protein] synthase II: fabF (MLA2C4_06185).
2) Acetoacetyl-[acp] <=> (3R)-3-Hydroxybutanoyl-[acyl-carrier protein]. (3R)-3-Hydroxybutanoyl-[acyl-carrier protein] + NADP+ <=> Acetoacetyl-[acp] + NADPH + H+ (R04533, EC 1.1.1.100). Catalysed by 3-oxoacyl-[acyl-carrier protein] reductase: MLA2C4_09435, MLA2C4_17460, MLA2C4_18455, MLA2C4_19800, fabG (MLA2C4_20125), MLA2C4_24030.
3) (3R)-3-Hydroxybutanoyl-[acyl-carrier protein] <=> But-2-enoyl-[acyl-carrier protein]. (3R)-3-Hydroxybutanoyl-[acyl-carrier protein] <=> But-2-enoyl-[acyl-carrier protein] + H2O (R04428, EC 4.2.1.59). Catalysed by 3-hydroxyacyl-[acyl-carrier-protein] dehydratase: MLA2C4_15345, MLA2C4_27320.
4) But-2-enoyl-[acyl-carrier protein] <=> Butyryl-[acp]. Butyryl-[acp] + NAD+ <=> But-2-enoyl-[acyl-carrier protein] + NADH + H+ (R04429, EC 1.3.1.9). Catalysed by enoyl-[acyl-carrier protein] reductase I: fabI (MLA2C4_06395). Alternatively: Butyryl-[acp] + NADP+ <=> But-2-enoyl-[acyl-carrier protein] + NADPH + H+ (R04430, EC 1.3.1.10). Catalysed by enoyl-[acyl-carrier protein] reductase I: fabI.
5) Butyryl-[acp] + Malonyl-[acyl-carrier protein] => 3-Oxohexanoyl-[acp]. Butyryl-[acp] + Malonyl-[acyl-carrier protein] <=> 3-Oxohexanoyl-[acp] + CO2 + Acyl-carrier protein (R04952, EC 2.3.1.179). Catalysed by 3-oxoacyl-[acyl-carrier-protein] synthase II: fabF.
6) 3-Oxohexanoyl-[acp] <=> (3R)-3-Hydroxyhexanoyl-[acyl-carrier protein]. (3R)-3-Hydroxyhexanoyl-[acyl-carrier protein] + NADP+ <=> 3-Oxohexanoyl-[acp] + NADPH + H+ (R04953, EC 1.1.1.100). Catalysed by 3-oxoacyl-[acyl-carrier protein] reductase: MLA2C4_09435, MLA2C4_17460, MLA2C4_18455, MLA2C4_19800, fabG, MLA2C4_24030.
7) (3R)-3-Hydroxyhexanoyl-[acyl-carrier protein] <=> trans-Hex-2-enoyl-[acp]. (3R)-3-Hydroxyhexanoyl-[acyl-carrier protein] <=> trans-Hex-2-enoyl-[acp] + H2O (R04954, EC 4.2.1.59). Catalysed by 3-hydroxyacyl-[acyl-carrier-protein] dehydratase: MLA2C4_15345, MLA2C4_27320.
8) trans-Hex-2-enoyl-[acp] <=> Hexanoyl-[acp]. Hexanoyl-[acp] + NAD+ <=> trans-Hex-2-enoyl-[acp] + NADH + H+ (R04955, EC 1.3.1.9). Catalysed by enoyl-[acyl-carrier protein] reductase I: fabI. Alternatively: Hexanoyl-[acp] + NADP+ <=> trans-Hex-2-enoyl-[acp] + NADPH + H+ (R04956, EC 1.3.1.10). Catalysed by enoyl-[acyl-carrier protein] reductase I: fabI.
9) Hexanoyl-[acp] + Malonyl-[acyl-carrier protein] => 3-Oxooctanoyl-[acp]. Hexanoyl-[acp] + Malonyl-[acyl-carrier protein] <=> 3-Oxooctanoyl-[acp] + CO2 + Acyl-carrier protein (R04957, EC 2.3.1.179). Catalysed by 3-oxoacyl-[acyl-carrier-protein] synthase II: fabF.
10) 3-Oxooctanoyl-[acp] <=> (3R)-3-Hydroxyoctanoyl-[acyl-carrier protein]. (3R)-3-Hydroxyoctanoyl-[acyl-carrier protein] + NADP+ <=> 3-Oxooctanoyl-[acp] + NADPH + H+ (R04536, EC 1.1.1.100). Catalysed by 3-oxoacyl-[acyl-carrier protein] reductase: MLA2C4_09435, MLA2C4_17460, MLA2C4_18455, MLA2C4_19800, fabG, MLA2C4_24030.
11) (3R)-3-Hydroxyoctanoyl-[acyl-carrier protein] <=> trans-Oct-2-enoyl-[acp]. (3R)-3-Hydroxyoctanoyl-[acyl-carrier protein] <=> trans-Oct-2-enoyl-[acp] + H2O (R04537, EC 4.2.1.59). Catalysed by 3-hydroxyacyl-[acyl-carrier-protein] dehydratase: MLA2C4_15345, MLA2C4_27320.
12) trans-Oct-2-enoyl-[acp] <=> Octanoyl-[acp]. Octanoyl-[acp] + NAD+ <=> trans-Oct-2-enoyl-[acp] + NADH + H+ (R04958, EC 1.3.1.9). Catalysed by enoyl-[acyl-carrier protein] reductase I: fabI. Alternatively: Octanoyl-[acp] + NADP+ <=> trans-Oct-2-enoyl-[acp] + NADPH + H+ (R04959, EC 1.3.1.10). Catalysed by enoyl-[acyl-carrier protein] reductase I: fabI.
13) Octanoyl-[acp] + Malonyl-[acyl-carrier protein] => 3-Oxodecanoyl-[acp]. Octanoyl-[acp] + Malonyl-[acyl-carrier protein] <=> 3-Oxodecanoyl-[acp] + CO2 + Acyl-carrier protein (R04960, EC 2.3.1.179). Catalysed by 3-oxoacyl-[acyl-carrier-protein] synthase II: fabF.
14) 3-Oxodecanoyl-[acp] <=> (3R)-3-Hydroxydecanoyl-[acyl-carrier protein]. (3R)-3-Hydroxydecanoyl-[acyl-carrier protein] + NADP+ <=> 3-Oxodecanoyl-[acp] + NADPH (R04534, EC 1.1.1.100). Catalysed by 3-oxoacyl-[acyl-carrier protein] reductase: MLA2C4_09435, MLA2C4_17460, MLA2C4_18455, MLA2C4_19800, fabG, MLA2C4_24030.
15) (3R)-3-Hydroxydecanoyl-[acyl-carrier protein] <=> trans-Dec-2-enoyl-[acp]. (3R)-3-Hydroxydecanoyl-[acyl-carrier protein] <=> trans-Dec-2-enoyl-[acp] + H2O (R04535, EC 4.2.1.59). Catalysed by 3-hydroxyacyl-[acyl-carrier-protein] dehydratase: MLA2C4_15345, MLA2C4_27320.
16) trans-Dec-2-enoyl-[acp] <=> Decanoyl-[acp]. Decanoyl-[acp] + NAD+ <=> trans-Dec-2-enoyl-[acp] + NADH + H+ (R04961, EC 1.3.1.9). Catalysed by enoyl-[acyl-carrier protein] reductase I: fabI. Alternatively: Decanoyl-[acp] + NADP+ <=> trans-Dec-2-enoyl-[acp] + NADPH + H+ (R04962, EC 1.3.1.10). Catalysed by enoyl-[acyl-carrier protein] reductase I: fabI.
17) Decanoyl-[acp] + Malonyl-[acyl-carrier protein] => 3-Oxododecanoyl-[acp]. Decanoyl-[acp] + Malonyl-[acyl-carrier protein] <=> 3-Oxododecanoyl-[acp] + CO2 + Acyl-carrier protein (R04963, EC 2.3.1.179). Catalysed by 3-oxoacyl-[acyl-carrier-protein] synthase II: fabF.
18) 3-Oxododecanoyl-[acp] <=> (3R)-3-Hydroxydodecanoyl-[acyl-carrier protein]. (3R)-3-Hydroxydodecanoyl-[acyl-carrier protein] + NADP+ <=> 3-Oxododecanoyl-[acp] + NADPH + H+ (R04964, EC 1.1.1.100). Catalysed by 3-oxoacyl-[acyl-carrier protein] reductase: MLA2C4_09435, MLA2C4_17460, MLA2C4_18455, MLA2C4_19800, fabG, MLA2C4_24030.
19) (3R)-3-Hydroxydodecanoyl-[acyl-carrier protein] <=> trans-Dodec-2-enoyl-[acp]. (3R)-3-Hydroxydodecanoyl-[acyl-carrier protein] <=> trans-Dodec-2-enoyl-[acp] + H2O (R04965, EC 4.2.1.59). Catalysed by 3-hydroxyacyl-[acyl-carrier-protein] dehydratase: MLA2C4_15345, MLA2C4_27320.
20) trans-Dodec-2-enoyl-[acp] <=> Dodecanoyl-[acyl-carrier protein]. Dodecanoyl-[acyl-carrier protein] + NAD+ <=> trans-Dodec-2-enoyl-[acp] + NADH + H+ (R04724, EC 1.3.1.9). Catalysed by enoyl-[acyl-carrier protein] reductase I: fabI. Alternatively: Dodecanoyl-[acyl-carrier protein] + NADP+ <=> trans-Dodec-2-enoyl-[acp] + NADPH + H+ (R04725, EC 1.3.1.10). Catalysed by enoyl-[acyl-carrier protein] reductase I: fabI.
21) Dodecanoyl-[acyl-carrier protein] + Malonyl-[acyl-carrier protein] => 3-Oxotetradecanoyl-[acp]. Dodecanoyl-[acyl-carrier protein] + Malonyl-[acyl-carrier protein] <=> 3-Oxotetradecanoyl-[acp] + CO2 + Acyl-carrier protein (R04726, EC 2.3.1.179). Catalysed by 3-oxoacyl-[acyl-carrier-protein] synthase II: fabF.
22) 3-Oxotetradecanoyl-[acp] <=> (3R)-3-Hydroxytetradecanoyl-[acyl-carrier protein]. (3R)-3-Hydroxytetradecanoyl-[acyl-carrier protein] + NADP+ <=> 3-Oxotetradecanoyl-[acp] + NADPH + H+ (R04566, EC 1.1.1.100). Catalysed by 3-oxoacyl-[acyl-carrier protein] reductase: MLA2C4_09435, MLA2C4_17460, MLA2C4_18455, MLA2C4_19800, fabG, MLA2C4_24030.
23) (3R)-3-Hydroxytetradecanoyl-[acyl-carrier protein] <=> trans-Tetradec-2-enoyl-[acp]. (3R)-3-Hydroxytetradecanoyl-[acyl-carrier protein] <=> trans-Tetradec-2-enoyl-[acp] + H2O (R04568, EC 4.2.1.59). Catalysed by 3-hydroxyacyl-[acyl-carrier-protein] dehydratase: MLA2C4_15345, MLA2C4_27320.
24) trans-Tetradec-2-enoyl-[acp] <=> Tetradecanoyl-[acp]. Tetradecanoyl-[acp] + NAD+ <=> trans-Tetradec-2-enoyl-[acp] + NADH + H+ (R04966, EC 1.3.1.9). Catalysed by enoyl-[acyl-carrier protein] reductase I: fabI. Alternatively: Tetradecanoyl-[acp] + NADP+ <=> trans-Tetradec-2-enoyl-[acp] + NADPH + H+ (R04967, EC 1.3.1.10). Catalysed by enoyl-[acyl-carrier protein] reductase I: fabI.
25) Tetradecanoyl-[acp] + Malonyl-[acyl-carrier protein] => 3-Oxohexadecanoyl-[acp]. Tetradecanoyl-[acp] + Malonyl-[acyl-carrier protein] <=> 3-Oxohexadecanoyl-[acp] + CO2 + Acyl-carrier protein (R04968, EC 2.3.1.179). Catalysed by 3-oxoacyl-[acyl-carrier-protein] synthase II: fabF.
26) 3-Oxohexadecanoyl-[acp] <=> (3R)-3-Hydroxypalmitoyl-[acyl-carrier protein]. (3R)-3-Hydroxypalmitoyl-[acyl-carrier protein] + NADP+ <=> 3-Oxohexadecanoyl-[acp] + NADPH + H+ (R04543, EC 1.1.1.100). Catalysed by 3-oxoacyl-[acyl-carrier protein] reductase: MLA2C4_09435, MLA2C4_17460, MLA2C4_18455, MLA2C4_19800, fabG, MLA2C4_24030.
27) (3R)-3-Hydroxypalmitoyl-[acyl-carrier protein] <=> trans-Hexadec-2-enoyl-[acp]. (3R)-3-Hydroxypalmitoyl-[acyl-carrier protein] <=> trans-Hexadec-2-enoyl-[acp] + H2O (R04544, EC 4.2.1.59). Catalysed by 3-hydroxyacyl-[acyl-carrier-protein] dehydratase: MLA2C4_15345, MLA2C4_27320.
28) trans-Hexadec-2-enoyl-[acp] <=> Hexadecanoyl-[acp]. Hexadecanoyl-[acp] + NAD+ <=> trans-Hexadec-2-enoyl-[acp] + NADH + H+ (R04969, EC 1.3.1.9). Catalysed by enoyl-[acyl-carrier protein] reductase I: fabI. Alternatively: Hexadecanoyl-[acp] + NADP+ <=> trans-Hexadec-2-enoyl-[acp] + NADPH + H+ (R04970, EC 1.3.1.10). Catalysed by enoyl-[acyl-carrier protein] reductase I: fabI.

[Fatty acid biosynthesis, initiation (module M00082, complete in this genome)]
1) Acetyl-CoA <=> Malonyl-CoA. ATP + Acetyl-CoA + HCO3- <=> ADP + Orthophosphate + Malonyl-CoA (R00742, EC 6.4.1.2). Catalysed by acetyl-CoA carboxylase, biotin carboxylase subunit: MLA2C4_13465, accC (MLA2C4_21885); acetyl-CoA carboxylase carboxyl transferase subunit alpha: MLA2C4_16795, accA (MLA2C4_23900); acetyl-CoA carboxylase carboxyl transferase subunit beta: MLA2C4_23905; acetyl-CoA carboxylase biotin carboxyl carrier protein: MLA2C4_13470, accB (MLA2C4_21890).
2) Malonyl-CoA => Malonyl-[acyl-carrier protein]. Malonyl-CoA + Acyl-carrier protein <=> CoA + Malonyl-[acyl-carrier protein] (R01626, EC 2.3.1.39). Catalysed by [acyl-carrier-protein] S-malonyltransferase: fabD (MLA2C4_20130).
3) From the substrate of step 1: Acetyl-CoA => Acetyl-[acyl-carrier protein]. Reaction R01624. No gene is listed for this step.
4) Acetyl-[acyl-carrier protein] + Malonyl-[acyl-carrier protein] => Acetoacetyl-[acp]. Reaction R04355 (fabF), as in step 1 of module M00083.
* Alternative to steps 3-4: Acetyl-CoA + Malonyl-[acyl-carrier protein] => Acetoacetyl-[acp]. Acetyl-CoA + Malonyl-[acyl-carrier protein] <=> Acetoacetyl-[acp] + CoA + CO2 (R10707, EC 2.3.1.180). Catalysed by 3-oxoacyl-[acyl-carrier-protein] synthase III: MLA2C4_06180, MLA2C4_09330, MLA2C4_09800.

[Further reactions]
* Hexadecanoic acid => Palmitoyl-CoA. ATP + Hexadecanoic acid + CoA <=> AMP + Palmitoyl-CoA + Diphosphate (R01280, EC 6.2.1.3). Catalysed by long-chain-fatty-acid---CoA ligase: MLA2C4_05810, MLA2C4_23530.
* Acyl-[acyl-carrier protein] + Malonyl-[acyl-carrier protein] => 3-Oxoacyl-[acyl-carrier protein]. Acyl-[acyl-carrier protein] + Malonyl-[acyl-carrier protein] <=> 3-Oxoacyl-[acyl-carrier protein] + CO2 + Acyl-carrier protein (R02768, EC 2.3.1.179). Catalysed by 3-oxoacyl-[acyl-carrier-protein] synthase II: fabF.
* 3-Oxoacyl-[acyl-carrier protein] <=> (3R)-3-Hydroxyacyl-[acyl-carrier protein]. (3R)-3-Hydroxyacyl-[acyl-carrier protein] + NADP+ <=> 3-Oxoacyl-[acyl-carrier protein] + NADPH + H+ (R02767, EC 1.1.1.100). Catalysed by 3-oxoacyl-[acyl-carrier protein] reductase: MLA2C4_09435, MLA2C4_17460, MLA2C4_18455, MLA2C4_19800, fabG, MLA2C4_24030.
* (3R)-3-Hydroxyacyl-[acyl-carrier protein] <=> trans-2,3-Dehydroacyl-[acyl-carrier protein]. (3R)-3-Hydroxyacyl-[acyl-carrier protein] <=> trans-2,3-Dehydroacyl-[acyl-carrier protein] + H2O (R10208, EC 4.2.1.59). Catalysed by 3-hydroxyacyl-[acyl-carrier-protein] dehydratase: MLA2C4_15345, MLA2C4_27320.
* trans-2,3-Dehydroacyl-[acyl-carrier protein] <=> Acyl-[acyl-carrier protein]. Acyl-[acyl-carrier protein] + NAD+ <=> trans-2,3-Dehydroacyl-[acyl-carrier protein] + NADH + H+ (R01403, EC 1.3.1.9). Catalysed by enoyl-[acyl-carrier protein] reductase I: fabI.
* trans-2,3-Dehydroacyl-[acyl-carrier protein] <=> Acyl-[acyl-carrier protein]. Acyl-[acyl-carrier protein] + NADP+ <=> trans-2,3-Dehydroacyl-[acyl-carrier protein] + NADPH + H+ (R01404, EC 1.3.1.10). Catalysed by enoyl-[acyl-carrier protein] reductase I: fabI.
* Hexadecanoyl-[acp] + Malonyl-[acyl-carrier protein] => 3-Oxostearoyl-[acp]. Hexadecanoyl-[acp] + Malonyl-[acyl-carrier protein] <=> 3-Oxostearoyl-[acp] + Acyl-carrier protein + CO2 (R07762, EC 2.3.1.179). Catalysed by 3-oxoacyl-[acyl-carrier-protein] synthase II: fabF.
* 3-Oxostearoyl-[acp] <=> (3R)-3-Hydroxyoctadecanoyl-[acyl-carrier protein]. 3-Oxostearoyl-[acp] + NADPH + H+ <=> (3R)-3-Hydroxyoctadecanoyl-[acyl-carrier protein] + NADP+ (R07763, EC 1.1.1.100). Catalysed by 3-oxoacyl-[acyl-carrier protein] reductase: MLA2C4_09435, MLA2C4_17460, MLA2C4_18455, MLA2C4_19800, fabG, MLA2C4_24030.
* (3R)-3-Hydroxyoctadecanoyl-[acyl-carrier protein] <=> (2E)-Octadecenoyl-[acp]. (3R)-3-Hydroxyoctadecanoyl-[acyl-carrier protein] <=> (2E)-Octadecenoyl-[acp] + H2O (R07764, EC 2.3.1.-, 4.2.1.-). Catalysed by 3-hydroxyacyl-[acyl-carrier-protein] dehydratase: MLA2C4_15345, MLA2C4_27320.
* (2E)-Octadecenoyl-[acp] <=> Octadecanoyl-[acyl-carrier protein]. (2E)-Octadecenoyl-[acp] + NADH + H+ <=> Octadecanoyl-[acyl-carrier protein] + NAD+ (R07765, EC 1.3.1.9). Catalysed by enoyl-[acyl-carrier protein] reductase I: fabI.
* Octadecanoyl-[acyl-carrier protein] => Oleoyl-[acyl-carrier protein]. Octadecanoyl-[acyl-carrier protein] + 2 Reduced ferredoxin + Oxygen + 2 H+ <=> Oleoyl-[acyl-carrier protein] + 2 Oxidized ferredoxin + 2 H2O (R03370, EC 1.14.19.2). Catalysed by acyl-[acyl-carrier protein] desaturase: MLA2C4_16690.
* Hexadecanoyl-[acp] => Hexadecenoyl-[acyl-carrier protein]. Hexadecanoyl-[acp] + 2 Reduced ferredoxin + Oxygen + 2 H+ <=> Hexadecenoyl-[acyl-carrier protein] + 2 Oxidized ferredoxin + 2 H2O (R08161, EC 1.14.19.2). Catalysed by acyl-[acyl-carrier protein] desaturase: MLA2C4_16690.
* Long-chain fatty acid => Long-chain acyl-CoA. ATP + Long-chain fatty acid + CoA <=> AMP + Diphosphate + Long-chain acyl-CoA (R00390, EC 6.2.1.3). Catalysed by long-chain-fatty-acid---CoA ligase: MLA2C4_05810, MLA2C4_23530.

[Other genes on the map]
* MLA2C4_20120: acyl carrier protein [K02078]

[Modules complete in this genome]
* beta-Oxidation, acyl-CoA synthesis (M00086)
* Fatty acid biosynthesis, initiation (M00082)
* Fatty acid biosynthesis, elongation (M00083)
